Glutathione metabolism - Sphingomonas sanxanigenens
KEGG pathway ssan00480
Organism: Sphingomonas sanxanigenens (Prokaryotes > Bacteria > Alphaproteobacteria > Sphingomonas)
Derived from the reference map by orthology, which does not show that the pathway is active here.
Class: Metabolism > Metabolism of other amino acids

[Glutathione biosynthesis, glutamate => glutathione (module M00118, complete in this genome)]
1) L-Glutamate => gamma-L-Glutamyl-L-cysteine. ATP + L-Glutamate + L-Cysteine <=> ADP + Orthophosphate + gamma-L-Glutamyl-L-cysteine (R00894, EC 6.3.2.2). Catalysed by glutamate---cysteine ligase: NX02_23545.
2) gamma-L-Glutamyl-L-cysteine => Glutathione. ATP + gamma-L-Glutamyl-L-cysteine + Glycine <=> ADP + Orthophosphate + Glutathione (R00497, EC 6.3.2.3). Catalysed by glutathione synthase: NX02_27820.

[Further reactions]
5-Oxoproline => L-Glutamate. ATP + 5-Oxoproline + 2 H2O <=> ADP + Orthophosphate + L-Glutamate (R00251, EC 3.5.2.9). Catalysed by 5-oxoprolinase (ATP-hydrolysing): NX02_01160.
NADPH + Glutathione disulfide => NADP+ + Glutathione. 2 Glutathione + NADP+ <=> Glutathione disulfide + NADPH + H+ (R00115, EC 1.8.1.7). Catalysed by glutathione reductase (NADPH): NX02_13325.
Glutathione => Glutathione disulfide. Hydrogen peroxide + 2 Glutathione <=> Glutathione disulfide + 2 H2O (R00274, EC 1.11.1.9). Catalysed by glutathione peroxidase: NX02_04780, btuE (NX02_27855).
Glutathione => Cys-Gly + L-Glutamate. Glutathione + H2O <=> Cys-Gly + L-Glutamate (R00494, EC 3.4.19.13). Catalysed by gamma-glutamyltranspeptidase / glutathione hydrolase: NX02_11345, NX02_18895, NX02_19025, NX02_24665.
Cys-Gly => Glycine + L-Cysteine. Cys-Gly + H2O <=> L-Cysteine + Glycine (R00899, EC 3.4.11.1, 3.4.11.2). Catalysed by leucyl aminopeptidase: NX02_11050, NX02_12335; aminopeptidase N: NX02_26025.
Glutathione + L-Amino acid => (5-L-Glutamyl)-L-amino acid + Cys-Gly. Glutathione + L-Amino acid <=> Cys-Gly + (5-L-Glutamyl)-L-amino acid (R01262, EC 2.3.2.2). Catalysed by gamma-glutamyltranspeptidase / glutathione hydrolase: NX02_11345, NX02_18895, NX02_19025, NX02_24665.
RX + Glutathione => R-S-Glutathione. RX + Glutathione <=> Halide + R-S-Glutathione (R03522, EC 2.5.1.18). Catalysed by glutathione S-transferase: NX02_00850, NX02_02765, NX02_05760, NX02_06800, NX02_07160, NX02_13145, NX02_13805, NX02_14200, NX02_21180, NX02_23665, NX02_27925, NX02_28605, NX02_29540.
R-S-Glutathione => R-S-Cysteinylglycine + L-Glutamate. R-S-Glutathione + H2O <=> R-S-Cysteinylglycine + L-Glutamate (R03916, EC 2.3.2.2). Catalysed by gamma-glutamyltranspeptidase / glutathione hydrolase: NX02_11345, NX02_18895, NX02_19025, NX02_24665.
R-S-Cysteinylglycine => S-Substituted L-cysteine + Glycine. R-S-Cysteinylglycine + H2O <=> S-Substituted L-cysteine + Glycine (R04951, EC 3.4.11.1, 3.4.11.2). Catalysed by leucyl aminopeptidase: NX02_11050, NX02_12335; aminopeptidase N: NX02_26025.
Glutathione => Glutathione disulfide. 2 Glutathione + ROOH <=> Glutathione disulfide + H2O + ROH (R12578, EC 1.11.1.27). Catalysed by glutaredoxin/glutathione-dependent peroxiredoxin: NX02_13515.
NADP+ => NADPH. Isocitrate + NADP+ <=> 2-Oxoglutarate + CO2 + NADPH + H+ (R00267, EC 1.1.1.42). Catalysed by isocitrate dehydrogenase: NX02_14395.
NADP+ => NADPH. 6-Phospho-D-gluconate + NADP+ <=> D-Ribulose 5-phosphate + CO2 + NADPH + H+ (R01528, EC 1.1.1.44). Catalysed by 6-phosphogluconate dehydrogenase: NX02_p0190, NX02_p1105.
NADP+ => NADPH. beta-D-Glucose 6-phosphate + NADP+ <=> D-Glucono-1,5-lactone 6-phosphate + NADPH + H+ (R02736, EC 1.1.1.363, 1.1.1.49). Catalysed by glucose-6-phosphate 1-dehydrogenase: NX02_07425, NX02_13355, NX02_p0195, NX02_p1110.
L-Ornithine => Putrescine. L-Ornithine <=> Putrescine + CO2 (R00670, EC 4.1.1.17). Catalysed by ornithine decarboxylase: NX02_16890.
Putrescine => Spermidine. S-Adenosylmethioninamine + Putrescine <=> 5'-Methylthioadenosine + Spermidine (R01920, EC 2.5.1.16). Catalysed by spermidine synthase: NX02_10000.
Cadaverine => Aminopropylcadaverine. S-Adenosylmethioninamine + Cadaverine <=> 5'-Methylthioadenosine + Aminopropylcadaverine (R08359, EC 2.5.1.16). Catalysed by spermidine synthase: NX02_10000.

[Modules complete in this genome]
Glutathione biosynthesis, glutamate => glutathione (M00118)
